Malonyl-CoA biosynthesis in Bythopirellula polymerisocia

Class: Lipid metabolism. Proteins placed by automatic annotation (unreviewed entries).

Sub-pathway: malonyl-CoA from acetyl-CoA
Step 1 of 1: biotin carboxylase (EC 6.3.4.14). Genes: accC (Pla144_35310, A0A5C6CKR1)
  N(6)-biotinyl-L-lysyl-[protein] + hydrogencarbonate + ATP = N(6)-carboxybiotinyl-L-lysyl-[protein] + ADP + phosphate + H(+) [RHEA:13501]
Step 1 of 1: acetyl-CoA carboxytransferase (EC 2.1.3.15). Genes: accA (Pla144_39440, A0A5C6CLQ1), accD (Pla144_08560, A0A5C6CZQ0)
  N(6)-carboxybiotinyl-L-lysyl-[protein] + acetyl-CoA = N(6)-biotinyl-L-lysyl-[protein] + malonyl-CoA [RHEA:54728]
